L-lysine biosynthesis via DAP pathway in Martinezella leucaenae

Class: Amino-acid biosynthesis. Proteins placed by automatic annotation (unreviewed entries).

Sub-pathway: (S)-tetrahydrodipicolinate from L-aspartate
Step 1 of 4: aspartate kinase (EC 2.7.2.4). Genes: GGE60_005628 (A0A7W7A024)
  L-aspartate + ATP = 4-phospho-L-aspartate + ADP [RHEA:23776]
Step 2 of 4: aspartate-semialdehyde dehydrogenase (EC 1.2.1.11). Genes: asd (GGE60_004512, A0A7W7ELZ4)
  L-aspartate 4-semialdehyde + phosphate + NADP(+) = 4-phospho-L-aspartate + NADPH + H(+) [RHEA:24284]
Step 3 of 4: 4-hydroxy-tetrahydrodipicolinate synthase (EC 4.3.3.7). Genes: dapA (GGE60_004418, A0A7W6ZXX6)
  L-aspartate 4-semialdehyde + pyruvate = (2S,4S)-4-hydroxy-2,3,4,5-tetrahydrodipicolinate + H2O + H(+) [RHEA:34171]
Step 4 of 4: 4-hydroxy-tetrahydrodipicolinate reductase (EC 1.17.1.8). Genes: dapB (GGE60_001879, A0A7W6ZS69)
  (S)-2,3,4,5-tetrahydrodipicolinate + NADP(+) + H2O = (2S,4S)-4-hydroxy-2,3,4,5-tetrahydrodipicolinate + NADPH + H(+) [RHEA:35331]
  (S)-2,3,4,5-tetrahydrodipicolinate + NAD(+) + H2O = (2S,4S)-4-hydroxy-2,3,4,5-tetrahydrodipicolinate + NADH + H(+) [RHEA:35323]

Sub-pathway: LL-2,6-diaminopimelate from (S)-tetrahydrodipicolinate (succinylase route)
Step 1 of 3: 2,3,4,5-tetrahydropyridine-2,6-dicarboxylate N-succinyltransferase (EC 2.3.1.117). Genes: dapD (GGE60_001585, A0A7W7EJM3)
  (S)-2,3,4,5-tetrahydrodipicolinate + succinyl-CoA + H2O = (S)-2-succinylamino-6-oxoheptanedioate + CoA [RHEA:17325]
Step 3 of 3: succinyl-diaminopimelate desuccinylase (EC 3.5.1.18). Genes: dapE (GGE60_001586, A0A7W7EKS9)
  N-succinyl-(2S,6S)-2,6-diaminopimelate + H2O = (2S,6S)-2,6-diaminopimelate + succinate [RHEA:22608]

Sub-pathway: DL-2,6-diaminopimelate from LL-2,6-diaminopimelate
Step 1 of 1: diaminopimelate epimerase (EC 5.1.1.7). Genes: dapF (GGE60_002195, A0A7W6ZT02)
  (2S,6S)-2,6-diaminopimelate = meso-2,6-diaminopimelate [RHEA:15393]

Sub-pathway: L-lysine from DL-2,6-diaminopimelate
Step 1 of 1: diaminopimelate decarboxylase (EC 4.1.1.20). Genes: lysA (GGE60_002356, A0A7W7EJX1)
  meso-2,6-diaminopimelate + H(+) = L-lysine + CO2 [RHEA:15101]
